AGORA2 Rodentibacter pneumotropicus DSM 21403: Glycolysis/gluconeogenesis
Organism: Rodentibacter pneumotropicus DSM 21403
21 reactions and 18 genes.

reaction | equation | compartment | EC | gene rule | PMID
Aldehyde Dehydrogenase (Acetaldehyde, NAD) | Acetaldehyde + Water + Nicotinamide adenine dinucleotide -> Acetate + 2 proton + Nicotinamide adenine dinucleotide - reduced | cytosol | 1.2.1.3, 1.2.1.5 | A3GE_RS0100935 | -
Enolase | D-Glycerate 2-phosphate <-> Water + Phosphoenolpyruvate | cytosol | 4.2.1.11 | A3GE_RS0105580 | -
Pyruvate Kinase | ADP + proton + Phosphoenolpyruvate -> ATP + Pyruvate | cytosol | 2.7.1.40 | A3GE_RS0108370 | -
fructose-1-phosphate kinase | ATP + D-Fructose 1-phosphate -> ADP + D-Fructose 1,6-bisphosphate + proton | cytosol | 2.7.1.56 | A3GE_RS0103205 and unknown gene | -
Fructose-Bisphosphate Aldolase | D-Fructose 1,6-bisphosphate <-> Dihydroxyacetone phosphate + Glyceraldehyde 3-phosphate | cytosol | 4.1.2.13 | A3GE_RS0105630 | -
Triose-Phosphate Isomerase | Dihydroxyacetone phosphate <-> Glyceraldehyde 3-phosphate | cytosol | 5.3.1.1 | A3GE_RS0105145 | -
Glyceraldehyde-3-Phosphate Dehydrogenase | Glyceraldehyde 3-phosphate + Nicotinamide adenine dinucleotide + hydrogenphosphate <-> 3-Phospho-D-glyceroyl phosphate + proton + Nicotinamide adenine dinucleotide - reduced | cytosol | 1.2.1.12, 1.2.1.59 | A3GE_RS0110025 | -
Acylphosphatase | 3-Phospho-D-glyceroyl phosphate + Water -> 3-Phospho-D-glycerate + proton + hydrogenphosphate | cytosol | 3.6.1.7 | A3GE_RS0102465 | -
Phosphoglycerate Kinase | 3-Phospho-D-glycerate + ATP <-> 3-Phospho-D-glyceroyl phosphate + ADP | cytosol | 2.7.2.3 | A3GE_RS0105625 | -
Phosphoglycerate Mutase | D-Glycerate 2-phosphate <-> 3-Phospho-D-glycerate | cytosol | 5.4.2.1, 5.4.2.11, 5.4.2.12 | A3GE_RS0108775 | -
Fructose-Bisphosphatase | D-Fructose 1,6-bisphosphate + Water -> D-Fructose 6-phosphate + hydrogenphosphate | cytosol | 3.1.3.11 | A3GE_RS0103325 or A3GE_RS0103980 | -
beta-D-Glucose 6-phosphate ketol-isomerase | beta-D-glucose 6-phosphate <-> D-Fructose 6-phosphate | cytosol | 5.3.1.9 | A3GE_RS0108385 | -
Phosphofructokinase | ATP + D-Fructose 6-phosphate -> ADP + D-Fructose 1,6-bisphosphate + proton | cytosol | 2.7.1.11 | A3GE_RS0101025 | -
Glucose-6-Phosphate Isomerase | D-Glucose 6-phosphate <-> D-Fructose 6-phosphate | cytosol | 5.3.1.9 | A3GE_RS0108385 | -
alpha-D-Glucose 6-phosphate ketol-isomerase | D-Glucose 6-phosphate <-> beta-D-glucose 6-phosphate | cytosol | 5.3.1.9 | A3GE_RS0108385 | -
aldose 1-epimerase (glucose), reversible | beta D-glucose <-> D-glucose | cytosol | 5.1.3.3 | A3GE_RS0100030 | -
glucose-1-phosphate adenylyltransferase | ATP + D-Glucose 1-phosphate + proton -> ADP alpha-D-glucoside(2-) + Diphosphate | cytosol | 2.7.7.27 | A3GE_RS0110045 and unknown gene | -
pyruvate dehydrogenase (dihydrolipoamide) reversible | S-Acetyldihydrolipoamide + Coenzyme A <-> Acetyl-CoA + dihydrolipoamide | cytosol | 2.3.1.12 | A3GE_RS0107450 | -
pyruvate dehydrogenase (dihydrolipoamide dehydrogenase) | dihydrolipoamide + Nicotinamide adenine dinucleotide -> proton + lipoamide + Nicotinamide adenine dinucleotide - reduced | cytosol | 1.8.1.4 | A3GE_RS0107445 or A3GE_RS0107445 | -
Phosphofructokinase | ATP + D-Tagatose 6-phosphate -> ADP + proton + D-Tagatose 1,6-biphosphate | cytosol | 2.7.1.11 | (A3GE_RS0103205 and unknown gene) or A3GE_RS0101025 | -
D-Glyceraldehyde:NAD+ Oxidoreductase Ec:1.2.1.3 | D-Glyceraldehyde + Water + Nicotinamide adenine dinucleotide <-> D-glycerate + 2 proton + Nicotinamide adenine dinucleotide - reduced | cytosol | 1.2.1.3 | A3GE_RS0100935 | -